Organism: Mucilaginibacter frigoritolerans. Proteins placed by automatic annotation (unreviewed entries).

Sub-pathway: L-threonine from L-aspartate
Step 1 of 5: aspartate kinase (EC 2.7.2.4). Genes: JN11_04747 (A0A562TMS5), JN11_03143 (A0A562TY89)
  L-aspartate + ATP = 4-phospho-L-aspartate + ADP [RHEA:23776]
Step 1 of 5: aspartate kinase (EC 2.7.2.4); homoserine dehydrogenase (EC 1.1.1.3). Genes: JN11_01291 (A0A562U9V0)
  L-aspartate + ATP = 4-phospho-L-aspartate + ADP [RHEA:23776]
  L-homoserine + NAD(+) = L-aspartate 4-semialdehyde + NADH + H(+) [RHEA:15757]
  L-homoserine + NADP(+) = L-aspartate 4-semialdehyde + NADPH + H(+) [RHEA:15761]
Step 2 of 5: aspartate-semialdehyde dehydrogenase (EC 1.2.1.11). Genes: asd (JN11_01221, A0A562U9P6)
  L-aspartate 4-semialdehyde + phosphate + NADP(+) = 4-phospho-L-aspartate + NADPH + H(+) [RHEA:24284]
Step 3 of 5: homoserine dehydrogenase (EC 1.1.1.3). Genes: JN11_00660 (A0A562UHM1)
  L-homoserine + NADP(+) = L-aspartate 4-semialdehyde + NADPH + H(+) [RHEA:15761]
Step 4 of 5: homoserine kinase (EC 2.7.1.39). Genes: thrB (JN11_01292, A0A562U954)
  L-homoserine + ATP = O-phospho-L-homoserine + ADP + H(+) [RHEA:13985]
Step 5 of 5: threonine synthase (EC 4.2.3.1). Genes: JN11_01293 (A0A562UAZ1)
  O-phospho-L-homoserine + H2O = L-threonine + phosphate [RHEA:10840]

Pathway: L-threonine biosynthesis (amino-acid biosynthesis) in Mucilaginibacter frigoritolerans.
